ARSD
Organism: Homo sapiens
Evidence: text mining, prediction, high-throughput screens or automatic expansion of pathway diagrams; not curated as such by hand
Identifier: P51689
Protein name: Arylsulfatase D

Text-mined or predicted regulation:
Transcription factors without a cited paper, each regulates transcription of ARSD: CEBPA, CTCF, ESR1, FOXA1, STAT1, TFAP2C [PAZAR, DoRothEA confidence D]; FOS [JASPAR, PAZAR, DoRothEA confidence C]; GATA3 [HOCOMOCO, PAZAR, DoRothEA confidence C]

Intercellular roles and location: intracellular, transmembrane, transmembrane predicted